D-Alanine metabolism in Pseudomonas iridis
Subsystem of 2710587.3 (emmamglass/ProbioticsAndWomensHealth), a genome-scale metabolic model of Pseudomonas iridis. It holds 3 reactions and 6 genes.
The model file names no subsystems; reactions are grouped by the subsystem or pathway that their identifiers have in BiGG, VMH, KEGG or MetaCyc, so a group may be only a fragment of its pathway.
The model names genes by KEGG entries, such as pke:DLD99_28045. These are probably homologs, not this organism's own genes.

reaction | equation | compartment | EC | gene rule | PMID
ALAR | L-Alanine <=> D-Alanine | cytosol | 5.1.1.1 | pke:DLD99_28045 or rrs:RoseRS_2559 | -
D-Alanine:poly(ribitol phosphate) ligase (AMP-forming) | (Ribitol phosphate)n + ATP + D-Alanine <=> O-D-Alanyl-poly(ribitol phosphate) + PPi + AMP + H+ | cytosol | 6.1.1.13 | pts:CUJ90_31240 | -
ALAALAr | ATP + 2 D-Alanine => ADP + Phosphate + H+ + Ala-Ala | cytosol | 6.3.2.4 | pkr:AYO71_25240 or ccro:CMC5_022300 or elm:ELI_4118 | -